UDP-alpha-D-glucuronate biosynthesis in Crossiella cryophila

Class: Nucleotide-sugar biosynthesis. Proteins placed by automatic annotation (unreviewed entries).

Sub-pathway: UDP-alpha-D-glucuronate from UDP-alpha-D-glucose
Step 1 of 1: UDP-glucose 6-dehydrogenase (EC 1.1.1.22). Genes: HNR67_001147 (A0A7W7C5S2)
  UDP-alpha-D-glucose + 2 NAD(+) + H2O = UDP-alpha-D-glucuronate + 2 NADH + 3 H(+) [RHEA:23596]
